Carbohydrate-active enzymes of one genome, by CAZy family (locus or protein name [GenBank protein]).
Glycoside Hydrolases (GH) in 30 proteins; GlycosylTransferases (GT) in 33 proteins; Carbohydrate Esterases (CE) in 2 proteins; Carbohydrate-Binding Modules (CBM) in 6 proteins

GH3
  ACS5HD_14820 (NagZ) [YDI47221.1]
GH13
  ACS5HD_22055 (TreY) [YDI50389.1]
  ACS5HD_22010 [YDI50381.1]
  ACS5HD_11355 (TreS) [YDI46575.1]
  ACS5HD_09700 (TreY) [YDI49962.1]
  ACS5HD_22015 [YDI50382.1]
  ACS5HD_11360 [YDI46576.1]
GH15
  ACS5HD_19515 [YDI48059.1]
  ACS5HD_03160 [YDI48805.1]
GH17
  ACS5HD_14620 [YDI47182.1]
GH17+GT2
  ACS5HD_14630 [YDI47184.1]
GH19
  ACS5HD_11235 [YDI46554.1]
  ACS5HD_12795 [YDI46845.1]
GH23
  ACS5HD_21835 [YDI50356.1]
  ACS5HD_12350 [YDI46761.1]
  ACS5HD_11825 [YDI46661.1]
GH65+GT35
  ACS5HD_17480 (GlgP) (fragment) [YDI47706.1]
GH77
  ACS5HD_22060 (MalQ) [YDI50390.1]
  ACS5HD_11365 (MalQ) [YDI46577.1]
GH102
  ACS5HD_04215 (MltA) [YDI48989.1]
GH103
  ACS5HD_18670 [YDI47913.1]
  ACS5HD_13620 [YDI46996.1]
GH176
  ACS5HD_05495 [YDI49219.1]
GHnc
  ACS5HD_13845 (MltG) [YDI47039.1]
  ACS5HD_06850 [YDI49454.1]
  ACS5HD_12565 [YDI50140.1]
GT2
  ACS5HD_07530 [YDI49581.1]
  ACS5HD_00870 [YDI50218.1]
  ACS5HD_18285 [YDI47845.1]
  ACS5HD_01165 [YDI48468.1]
  ACS5HD_16565 [YDI47543.1]
  ACS5HD_03655 [YDI48886.1]
  ACS5HD_07540 [YDI49583.1]
  ACS5HD_01340 [YDI48493.1]
  ACS5HD_19125 [YDI47990.1]
GT4
  ACS5HD_01260 (fragment) [YDI48483.1]
  ACS5HD_18270 [YDI47842.1]
  ACS5HD_01085 [YDI48454.1]
  ACS5HD_10755 [YDI46468.1]
  ACS5HD_17115 [YDI50178.1]
  ACS5HD_12300 [YDI46751.1]
GT5
  ACS5HD_21505 (GlgA) [YDI50527.1]
GT9
  ACS5HD_10680 (WaaF) [YDI46454.1]
  ACS5HD_10665 (WaaC) (fragment) [YDI46451.1]
GT19
  ACS5HD_15180 (LpxB) [YDI47287.1]
GT28
  ACS5HD_10590 (MurG) [YDI46438.1]
GT30
  ACS5HD_19060 [YDI47978.1]
GT35
  ACS5HD_20655 (fragment) [YDI48263.1]
  ACS5HD_11335 [YDI46573.1]
GT51
  ACS5HD_11060 [YDI50131.1]
  ACS5HD_07245 (MtgA) [YDI49530.1]
  ACS5HD_14010 [YDI47071.1]
  ACS5HD_13190 (PbpC) [YDI46922.1]
GT119
  ACS5HD_10585 (FtsW) [YDI46437.1]
GTnc
  ACS5HD_09770 [YDI49975.1]
  ACS5HD_07495 [YDI49575.1]
  ACS5HD_16760 [YDI50169.1]
CE4
  ACS5HD_13980 [YDI47065.1]
CE11
  ACS5HD_10630 (LpxC) [YDI46445.1]
CBM48
  ACS5HD_17475 (fragment) [YDI47705.1]
CBM48+GH13
  ACS5HD_22065 (TreZ) [YDI50391.1]
  ACS5HD_00820 (fragment) [YDI50216.1]
  ACS5HD_20710 (GlgX) [YDI50401.1]
  ACS5HD_11345 (GlgX) [YDI46574.1]
CBM50+CBM50
  ACS5HD_14505 [YDI47163.1]

This is Nitrobacter vulgaris MLSD-S22.